Pathway: Natural killer cell mediated cytotoxicity - Budorcas taxicolor (takin)
KEGG pathway btax04650
Organism: Budorcas taxicolor (takin) (Eukaryotes > Animals > Mammals > Artiodactyla)
The steps and any description are KEGG's general ones. This genome's genes are matched to them by orthology.
Class: Organismal Systems > Immune system

Natural killer (NK) cells are lymphocytes of the innate immune system that are involved in early defenses against both allogeneic (nonself) cells and autologous cells undergoing various forms of stress, such as infection with viruses, bacteria, or parasites or malignant transformation. Although NK cells do not express classical antigen receptors of the immunoglobulin gene family, such as the antibodies produced by B cells or the T cell receptor expressed by T cells, they are equipped with various receptors whose engagement allows them to discriminate between target and nontarget cells. Activating receptors bind ligands on the target cell surface and trigger NK cell activation and target cell lysis. However Inhibitory receptors recognize MHC class I molecules (HLA) and inhibit killing by NK cells by overruling the actions of the activating receptors. This inhibitory signal is lost when the target cells do not express MHC class I and perhaps also in cells infected with virus, which might inhibit MHC class I exprssion or alter its conformation. The mechanism of NK cell killing is the same as that used by the cytotoxic T cells generated in an adaptive immune response; cytotoxic granules are released onto the surface of the bound target cell, and the effector proteins they contain penetrate the cell membrane and induce programmed cell death.

## Interactions and regulation (reference wiring, genes placed by orthology)
- Key: -> activation, -| inhibition, => induced expression, =| repressed expression, --- binding, -+- dissociation, ..> indirect effect, -/- lost interaction, ... state change.
- the complex of 128048234 [KLRD1]/128048235 [KLRD1] + 128047924 [KLRC1] group (128047924 [KLRC1], 128047925 [KLRC1], 128048398 [KLRC1], 128048445 [KLRC1], 128048624 [KLRC1]) -> PTPN6; PTPN11/128061515 [PTPN11]
- PTPN11/128061515 [PTPN11] -| VAV1/VAV3/VAV2; LCP2; LAT/LAT2 (dephosphorylation)
- LCP2 -> GRB2
- GRB2 -> SOS2/SOS1
- SOS2/SOS1 -> HRAS/KRAS/NRAS
- HRAS/KRAS/NRAS -> BRAF/RAF1/ARAF
- BRAF/RAF1/ARAF -> MAP2K1/MAP2K2 (phosphorylation)
- MAP2K1/MAP2K2 -> MAPK3/MAPK1 (phosphorylation)
- MAPK3/MAPK1 ..> TNF; CSF2; IFNG
- IFNG -> IFNGR1/IFNGR2; IFNAR1 group (IFNAR1, IFNGR1, IFNGR2, 128055500 [IFNAR2])
- IFNGR1/IFNGR2 ..> FAS
- IFNAR1 group ..> TNFSF10
- TNFSF10 -> 128052079 [TNFRSF10A_B]/128052097 [TNFRSF10A_B]/128052227 [TNFRSF10A_B]
- VAV1/VAV3/VAV2 -> RAC1/RAC2/RAC3
- RAC1/RAC2/RAC3 -> PAK1
- PAK1 -> MAP2K1/MAP2K2 (phosphorylation)
- LAT/LAT2 -> GRB2
- PTPN6 -| VAV1/VAV3/VAV2; LCP2; LAT/LAT2 (dephosphorylation)
- 128050899 [ICAM1] group (128050899 [ICAM1], 128051541 [ICAM1], 128065007 [ICAM2], 128065008 [ICAM2], 128065009 [ICAM2], 128065010 [ICAM2]) -> the complex of ITGAL + ITGB2
- 128050899 [ICAM1] group -> the complex of ITGB2 + ITGAL
- the complex of ITGB2 + ITGAL -> PTK2B; VAV1/VAV3/VAV2
- PTK2B -> RAC1/RAC2/RAC3
- LCK -> TYROBP (phosphorylation)
- TYROBP -> 128056450 [ZAP70]; SYK
- TYROBP --- 128048234 [KLRD1]/128048235 [KLRD1]
- SYK -> PIK3CB group (PIK3CB, PIK3CD, PIK3CA, PIK3R2, PIK3R3, PIK3R1); SHC1 group (SHC1, SHC2, SHC3, SHC4)
- SYK -> LCP2; LAT/LAT2; LAT (phosphorylation)
- SHC1 group -> GRB2
- PIK3CB group -> RAC1/RAC2/RAC3
- LAT -> GRB2; PLCG1/PLCG2
- 128056450 [ZAP70] -> PIK3CB group; SHC1 group
- 128056450 [ZAP70] -> LCP2; LAT/LAT2; LAT (phosphorylation)
- SH3BP2 --- VAV1/VAV3/VAV2; PLCG1/PLCG2
- PLCG1/PLCG2 -> VAV1/VAV3/VAV2
- FYN -> TYROBP; FCER1G; CD247 (phosphorylation)
- CD247 -> 128056450 [ZAP70]; SYK
- CD247 --- 128062787 [NCR1]; 128044373 [FCGR3]; NCR3
- FCER1G -> 128056450 [ZAP70]; SYK
- FCER1G --- 128062787 [NCR1]; 128044373 [FCGR3]; NCR3
- RAET1E/128053442 [RAET1]/128053443 [RAET1] -> KLRK1
- 128055284 [MIC] -> KLRK1
- 128053163 [ULBP] group (128053163 [ULBP], 128053165 [ULBP], 128053167 [ULBP], 128053168 [ULBP], 128053436 [ULBP], 128053437 [ULBP], 128053438 [ULBP], 128053439 [ULBP], 128053441 [ULBP], 128053444 [ULBP]) -> KLRK1
- 128044841 [CD48]/128045279 [CD48]/128045280 [CD48] -> CD244
- CD244 -> SH2D1B; SH2D1A; LAT
- SH2D1A -> FYN
- FYN -> CD244 (phosphorylation)
- HCST -> PLCG1/PLCG2; PIK3CB group; GRB2
- HCST --- KLRK1
- PPP3CC group (PPP3CC, PPP3CB, PPP3CA, PPP3R2, PPP3R1) -> NFATC2/NFATC1 (dephosphorylation)
- NFATC2/NFATC1 ..> TNF; CSF2
- IFNG group (IFNG, 128052429 [IFNA], 128052430 [IFNA], 128052431 [IFNA], 128052432 [IFNA], 128052433 [IFNA], 128052459 [IFNA], 128052476 [IFNA], 128052682 [IFNA], 128052694 [IFNA], 128052696 [IFNA], 128052697 [IFNA], 128052706 [IFNA], 128052625 [IFNB], 128052626 [IFNB], 128052627 [IFNB], 128052628 [IFNB], 128052635 [IFNB], 128052636 [IFNB], 128052637 [IFNB], 128052638 [IFNB], 128052639 [IFNB], 128052640 [IFNB], 128052652 [IFNB]) -> IFNAR1 group
- FASLG -> FAS
- 128066475 [GZMB] group (128066475 [GZMB], 128066549 [GZMB], 128066641 [GZMB], 128066644 [GZMB], 128067007 [GZMB], 128067008 [GZMB]) -> CASP3; BID

## Genes
- 128063231: killer cell immunoglobulin-like receptor 3DL [K07980]
- 128063487: killer cell immunoglobulin-like receptor 3DL [K07980]
- 128063513: killer cell immunoglobulin-like receptor 3DL [K07980]
- 128063578: killer cell immunoglobulin-like receptor 3DL [K07980]
- 128063589: killer cell immunoglobulin-like receptor 3DL [K07980]
- 128064081: killer cell immunoglobulin-like receptor 3DL [K07980]
- 128047924: killer cell lectin-like receptor subfamily C1 [K06541]
- 128047925: killer cell lectin-like receptor subfamily C1 [K06541]
- 128048398: killer cell lectin-like receptor subfamily C1 [K06541]
- 128048445: killer cell lectin-like receptor subfamily C1 [K06541]
- 128048624: killer cell lectin-like receptor subfamily C1 [K06541]
- 128048234: killer cell lectin-like receptor subfamily D member 1 [K06516]
- 128048235: killer cell lectin-like receptor subfamily D member 1 [K06516]
- PTPN6 (128047743): tyrosine-protein phosphatase non-receptor type 6 [K05697; EC 3.1.3.48]
- PTPN11 (128062064): tyrosine-protein phosphatase non-receptor type 11 isoform X1 [K07293; EC 3.1.3.48]
- 128061515: tyrosine-protein phosphatase non-receptor type 11-like isoform X1 [K07293; EC 3.1.3.48]
- 128050899: intercellular adhesion molecule 1 [K06490]
- 128051541: intercellular adhesion molecule 1 [K06490]
- 128065007: intercellular adhesion molecule 2-like isoform X1 [K06523]
- 128065008: intercellular adhesion molecule 2-like [K06523]
- 128065009: intercellular adhesion molecule 2-like [K06523]
- 128065010: intercellular adhesion molecule 2-like [K06523]
- ITGAL (128070817): integrin alpha-L [K05718]
- ITGB2 (128047159): integrin beta-2 [K06464]
- PTK2B (128052409): protein-tyrosine kinase 2-beta isoform X1 [K05871; EC 2.7.10.2]
- VAV1 (128050828): proto-oncogene vav [K05730]
- VAV3 (128044678): guanine nucleotide exchange factor VAV3 [K05730]
- VAV2 (128055501): guanine nucleotide exchange factor VAV2 [K05730]
- RAC1 (128043471): ras-related C3 botulinum toxin substrate 1 [K04392]
- RAC2 (128047644): ras-related C3 botulinum toxin substrate 2 [K07860]
- RAC3 (128065663): ras-related C3 botulinum toxin substrate 3 [K07861]
- PAK1 (128068496): serine/threonine-protein kinase PAK 1 [K04409; EC 2.7.11.1]
- MAP2K1 (128054045): dual specificity mitogen-activated protein kinase kinase 1 [K04368; EC 2.7.12.2]
- MAP2K2 (128050664): dual specificity mitogen-activated protein kinase kinase 2 [K04369; EC 2.7.12.2]
- MAPK3 (128043958): mitogen-activated protein kinase 3 [K04371; EC 2.7.11.24]
- MAPK1 (128062160): mitogen-activated protein kinase 1 [K04371; EC 2.7.11.24]
- TNF (128056772): tumor necrosis factor [K03156]
- CSF2 (128051607): granulocyte-macrophage colony-stimulating factor [K05427]
- IFNG (128048506): interferon gamma [K04687]
- TYROBP (128063695): TYRO protein tyrosine kinase-binding protein [K07992]
- LCK (128062412): tyrosine-protein kinase Lck [K05856; EC 2.7.10.2]
- 128044373: low affinity immunoglobulin gamma Fc region receptor III-A-like [K06463]
- 128062787: natural cytotoxicity triggering receptor 1 [K06741]
- NCR3 (128056861): natural cytotoxicity triggering receptor 3 [K06743]
- FCER1G (128045341): high affinity immunoglobulin epsilon receptor subunit gamma [K07983]
- CD247 (128045120): T-cell surface glycoprotein CD3 zeta chain [K06453]
- 128056450: tyrosine-protein kinase ZAP-70 [K07360; EC 2.7.10.2]
- SYK (128052376): tyrosine-protein kinase SYK [K05855; EC 2.7.10.2]
- LCP2 (128066168): lymphocyte cytosolic protein 2 [K07361]
- LAT (128043776): linker for activation of T-cells family member 1 [K07362]
- LAT2 (128043546): linker for activation of T-cells family member 2 [K26356]
- PLCG1 (128058189): 1-phosphatidylinositol 4,5-bisphosphate phosphodiesterase gamma-1 isoform X1 [K01116; EC 3.1.4.11]
- PLCG2 (128063111): 1-phosphatidylinositol 4,5-bisphosphate phosphodiesterase gamma-2 [K05859; EC 3.1.4.11]
- SH3BP2 (128049599): SH3 domain-binding protein 2 isoform X1 [K07984]
- PIK3CB (128045803): phosphatidylinositol 4,5-bisphosphate 3-kinase catalytic subunit beta isoform [K00922; EC 2.7.1.153]
- PIK3CD (128061813): phosphatidylinositol 4,5-bisphosphate 3-kinase catalytic subunit delta isoform isoform X1 [K00922; EC 2.7.1.153]
- PIK3CA (128068699): phosphatidylinositol 4,5-bisphosphate 3-kinase catalytic subunit alpha isoform [K00922; EC 2.7.1.153]
- PIK3R2 (128050540): phosphatidylinositol 3-kinase regulatory subunit beta [K02649]
- PIK3R3 (128044474): phosphatidylinositol 3-kinase regulatory subunit gamma [K02649]
- PIK3R1 (128066235): phosphatidylinositol 3-kinase regulatory subunit alpha [K02649]
- FYN (128053552): tyrosine-protein kinase Fyn isoform X1 [K05703; EC 2.7.10.2]
- SHC1 (128044445): SHC-transforming protein 1 isoform X1 [K06279]
- SHC2 (128051196): SHC-transforming protein 2 [K17447]
- SHC3 (128052614): SHC-transforming protein 3 [K17448]
- SHC4 (128054009): SHC-transforming protein 4 [K17449]
- GRB2 (128064562): growth factor receptor-bound protein 2 [K04364]
- SOS2 (128053892): son of sevenless homolog 2 [K03099]
- SOS1 (128055374): son of sevenless homolog 1 [K03099]
- HRAS (128068689): GTPase HRas isoform X1 [K02833]
- KRAS (128047937): GTPase KRas [K07827]
- NRAS (128044537): GTPase NRas [K07828]
- ARAF (128070468): serine/threonine-protein kinase A-Raf isoform X1 [K08845; EC 2.7.11.1]
- BRAF (128046969): serine/threonine-protein kinase B-raf isoform X1 [K04365; EC 2.7.11.1]
- RAF1 (128043403): RAF proto-oncogene serine/threonine-protein kinase isoform X1 [K04366; EC 2.7.11.1]
- 128055284: MHC class I polypeptide-related sequence B-like [K07985]
- 128053163: LOW QUALITY PROTEIN: UL16-binding protein 3-like [K07986]
- 128053165: UL16-binding protein 2-like [K07986]
- 128053167: UL16-binding protein 1-like [K07986]
- 128053168: LOW QUALITY PROTEIN: UL16-binding protein 2-like [K07986]
- 128053436: UL16-binding protein 3-like [K07986]
- 128053437: UL16-binding protein 1-like [K07986]
- 128053438: UL16-binding protein 2-like [K07986]
- 128053439: UL16-binding protein 1-like [K07986]
- 128053441: UL16-binding protein 1-like [K07986]
- 128053444: LOW QUALITY PROTEIN: UL16-binding protein 3-like [K07986]
- KLRK1 (128048821): NKG2-D type II integral membrane protein [K06728]
- HCST (128063881): hematopoietic cell signal transducer [K07988]
- 128044841: CD48 antigen-like [K06479]
- 128045279: CD48 antigen-like [K06479]
- 128045280: CD48 antigen-like [K06479]
- CD244 (128045474): natural killer cell receptor 2B4 [K06582]
- PPP3CC (128052144): serine/threonine-protein phosphatase 2B catalytic subunit gamma isoform isoform X1 [K04348; EC 3.1.3.16]
- PPP3CB (128047312): serine/threonine-protein phosphatase 2B catalytic subunit beta isoform [K04348; EC 3.1.3.16]
- PPP3CA (128049447): protein phosphatase 3 catalytic subunit alpha isoform X1 [K04348; EC 3.1.3.16]
- PPP3R2 (128052606): calcineurin subunit B type 2 [K06268]
- PPP3R1 (128055318): calcineurin subunit B type 1 [K06268]
- NFATC1 (128067290): nuclear factor of activated T-cells, cytoplasmic 1 isoform X1 [K04446]
- NFATC2 (128058335): nuclear factor of activated T-cells, cytoplasmic 2 isoform X1 [K17332]
- PRKCA (128065393): protein kinase C alpha type isoform X1 [K02677; EC 2.7.11.13]
- PRKCB (128066420): protein kinase C beta type [K19662; EC 2.7.11.13]
- PRKCG (128063096): protein kinase C gamma type [K19663; EC 2.7.11.13]
- SH2D1B (128045750): SH2 domain-containing protein 1B [K07989]
- SH2D1A (128070460): SH2 domain-containing protein 1A [K07990]
- IFNGR1 (128053263): interferon gamma receptor 1 isoform X1 [K05132]
- IFNGR2 (128047334): interferon gamma receptor 2 [K05133]
- 128052429: interferon alpha [K05414]
- 128052430: interferon alpha [K05414]
- 128052431: interferon alpha [K05414]
- 128052432: interferon alpha [K05414]
- 128052433: interferon alpha [K05414]
- 128052459: interferon alpha [K05414]
- 128052476: interferon alpha [K05414]
- 128052682: interferon alpha [K05414]
- 128052694: interferon alpha [K05414]
- 128052696: interferon alpha [K05414]
- 128052697: interferon alpha [K05414]
- 128052706: interferon alpha [K05414]
- 128052625: interferon beta [K05415]
- 128052626: interferon beta [K05415]
- 128052627: interferon beta [K05415]
- 128052628: interferon beta [K05415]
- 128052635: interferon beta [K05415]
- 128052636: interferon beta [K05415]
- 128052637: interferon beta [K05415]
- 128052638: interferon beta [K05415]
- 128052639: interferon beta [K05415]
- 128052640: interferon beta [K05415]
- 128052652: interferon beta [K05415]
- IFNAR1 (128044048): interferon alpha/beta receptor 1 [K05130]
- 128055500: interferon receptor 2 [K05131]
- TNFSF10 (128055119): tumor necrosis factor ligand superfamily member 10 [K04721]
- 128052079: tumor necrosis factor receptor superfamily member 10A/B [K04722]
- 128052097: tumor necrosis factor receptor superfamily member 10A/B [K04722]
- 128052227: tumor necrosis factor receptor superfamily member 10A/B [K04722]
- FASLG (128061812): tumor necrosis factor ligand superfamily member 6 [K04389]
- FAS (128067871): tumor necrosis factor receptor superfamily member 6 [K04390]
- 128066475: mast cell protease 1A [K01353; EC 3.4.21.79]
- 128066549: mast cell protease 3-like [K01353; EC 3.4.21.79]
- 128066641: mast cell protease 3 [K01353; EC 3.4.21.79]
- 128066644: mast cell protease 3-like [K01353; EC 3.4.21.79]
- 128067007: granzyme B-like [K01353; EC 3.4.21.79]
- 128067008: granzyme B-like [K01353; EC 3.4.21.79]
- PRF1 (128048835): perforin-1 [K07818]
- CASP3 (128068336): caspase-3 [K02187; EC 3.4.22.56]
- BID (128047923): BH3-interacting domain death agonist [K04726]
- 128053442: retinoic acid early transcript 1E-like [K07987]
- 128053443: retinoic acid early transcript 1E-like [K07987]
- RAET1E (128053446): retinoic acid early transcript 1E [K07987]

## Compounds on the reference map, across all species
Calcium cation; Diacylglycerol; D-myo-Inositol 1,4,5-trisphosphate; Phosphatidylinositol-3,4,5-trisphosphate

## Related pathways
- MAPK signaling pathway; Calcium signaling pathway; Cytokine-cytokine receptor interaction; Apoptosis; JAK-STAT signaling pathway
